Signaling by Retinoic Acid

Organism: Dictyostelium discoideum
Source: Reactome R-DDI-5362517

Inferred computationally, by protein orthology, from the curated human pathway; names of forms and residue numbers follow that pathway's proteins.

References, PMID: 24393720, 21529158, 21621639, 21718801

Part of: Signaling by Nuclear Receptors
Contains the pathways:
- RA biosynthesis pathway

Genes (sub-pathways included) (16): DDB_G0268562, DDB_G0273855, DDB_G0283943, DDB_G0284919, DDB_G0286575, DDB_G0287151, DDB_G0288521, DDB_G0288917, DDB_G0290535, DDB_G0290537, DDB_G0293604, adh5, alrA, alrB, alrC, hydA